Organism: Mus musculus (translated from human by orthology)
Evidence: text mining, prediction, high-throughput screens or automatic expansion of pathway diagrams; not curated as such by hand

Text-mined or predicted regulation:
1. Transcription factors without a cited paper, each regulates transcription of [this gene product]: E2f1, E2f4, Ets1, Hnf4a [PAZAR, DoRothEA confidence D]; Elf1 [ENCODE-proximal]; Fos [HOCOMOCO, PAZAR, DoRothEA confidence C]; Zfp110, Zfp369 [ReMap, DoRothEA confidence D]

Target: Zfp658
Identifier: A0A087WS64